Organism: Trichomalopsis sarcophagae. Proteins placed by automatic annotation (unreviewed entries).

Member: leukotriene-A4 hydrolase (EC 3.3.2.6). Genes: TSAR_009328 (A0A232F4W0)
  leukotriene A4 + H2O = leukotriene B4 [RHEA:22324]

Pathway: leukotriene B4 biosynthesis (lipid metabolism) in Trichomalopsis sarcophagae.
